UDP-alpha-D-glucuronate biosynthesis in Oryzias sinensis

Class: Nucleotide-sugar biosynthesis. Proteins placed by automatic annotation (unreviewed entries).

Sub-pathway: UDP-alpha-D-glucuronate from UDP-alpha-D-glucose
Step 1 of 1: UDP-glucose 6-dehydrogenase (EC 1.1.1.22). Genes: ENSOSIG00000015468.1 (A0A8C7YPU7)
  UDP-alpha-D-glucose + 2 NAD(+) + H2O = UDP-alpha-D-glucuronate + 2 NADH + 3 H(+) [RHEA:23596]
